PpGpp biosynthesis in Marinobacter nitratireducens

Class: Purine metabolism. Proteins placed by automatic annotation (unreviewed entries).

Sub-pathway: ppGpp from GDP
Step 1 of 1: guanosine-3',5'-bis(diphosphate) 3'-diphosphatase (EC 3.1.7.2). Genes: D777_03471 (A0A072NB53)
  guanosine 3',5'-bis(diphosphate) + H2O = GDP + diphosphate + H(+) [RHEA:14253]
